# TAFA3
Organism: Canis lupus familiaris

Receptors in cell-cell communication lists:
NRXN1: listed by ConnectomeDB2025; inferred from the human pair; PMID 32706374